One subsystem of AGORA2 Parabacteroides distasonis ERR1022281, a genome-scale metabolic model of Parabacteroides distasonis ERR1022281, version 2.01: 8 reactions and 7 genes.
Reactions are grouped by the subsystem they have in other AGORA2 strains.

1. arabinose-5-phosphate isomerase, EC 5.3.1.13
   D-ribulose 5-phosphate(2-) <=> D-Arabinose 5-phosphate  (cytoplasm)
   Genes: ERR1022281.contigs.RAST.CDS.2582
   MetaNetX MNXR300

2. glucuronate isomerase (D-glucuronate), EC 5.3.1.12
   D-glucuronate <=> D-Fructuronate  (cytoplasm)
   Genes: ERR1022281.contigs.RAST.CDS.63
   MetaNetX MNXR2849

3. Mannonate oxidoreductase, EC 1.1.1.57
   D-Mannonate + NAD+ <=> D-Fructuronate + H+ + NADH  (cytoplasm)
   Genes: ERR1022281.contigs.RAST.CDS.3566
   MetaNetX MNXR3421

4. glucuronate isomerase (D-galacturonate), EC 5.3.1.12
   D-Galacturonate <=> D-Tagaturonate  (cytoplasm)
   Genes: ERR1022281.contigs.RAST.CDS.63
   MetaNetX MNXR84894

5. D-mannonate hydrolyase, EC 4.2.1.8
   D-Mannonate => 2-Dehydro-3-deoxy-D-gluconate + H2O  (cytoplasm)
   Genes: ERR1022281.contigs.RAST.CDS.3567
   MetaNetX MNXR3617

6. 2-dehydro-3-deoxygluconokinase, EC 2.7.1.178, 2.7.1.45
   2-Dehydro-3-deoxy-D-gluconate + ATP => 2-Dehydro-3-deoxy-D-gluconate 6-phosphate + ADP + H+  (cytoplasm)
   Genes: ERR1022281.contigs.RAST.CDS.65

7. Rhamnulokinase, EC 2.7.1.5
   ATP + L-xylulose <=> ADP + H+ + L-Xylulose 1-phosphate  (cytoplasm)
   Genes: ERR1022281.contigs.RAST.CDS.835
   MetaNetX MNXR73818

8. xylose isomerase, EC 5.3.1.5
   aldehydo-D-xylose <=> D-xylulose  (cytoplasm)
   Genes: ERR1022281.contigs.RAST.CDS.2012
   MetaNetX MNXR93714

Subsystem: Pentose and glucuronate interconversions